CTP biosynthesis via de novo pathway in Hathewaya histolytica

Class: Pyrimidine metabolism. Proteins placed by automatic annotation (unreviewed entries).

Sub-pathway: UDP from UMP (UMPK route)
Step 1 of 1: UMP kinase (EC 2.7.4.22). Genes: pyrH (NCTC503_01438, A0A4U9RCY6)
  UMP + ATP = UDP + ADP [RHEA:24400]
